Path2Models BMID000000141879: Purine metabolism
Organism: Psychrobacter cryohalolentis (strain K5)
95 reactions and 116 genes.
The model assigns no subsystems; reactions are grouped by the KEGG pathway of their KEGG reaction, so a group may be only a fragment of its pathway. Arrows are two-way because the pipeline did not curate directions.

- H(+) + AMP + 5-phosphoribosyl diphosphate ⇌ ATP + D-ribose 5-phosphate in the intracellular. ATP:D-ribose-5-phosphate diphosphotransferase (EC 2.7.6.1), encoded by PCRYO_RS00955 [Pcryo_0185] or MetaCyc_GHE9_190_MONOMER.
- alpha-D-ribose 1-phosphate(2-) ⇌ D-ribose 5-phosphate in the intracellular. D-Ribose 1,5-phosphomutase (EC 5.4.2.2, 5.4.2.7), encoded by PCRYO_RS02980 [Pcryo_0569].
- hypoxanthine + D-ribose 5-phosphate ⇌ IMP(2-) + H2O in the intracellular. 5'-Inosinate phosphoribohydrolase (EC 3.2.2.12), encoded by PCRYO_RS06625 [Pcryo_1293].
- H(+) + IMP(2-) + L-aspartate(1-) + GTP ⇌ 2 H(+) + GDP(2-) + N(6)-(1,2-dicarboxylatoethyl)-AMP(4-) + phosphate in the intracellular. IMP:L-aspartate ligase (GDP-forming) (EC 6.3.4.4), encoded by PCRYO_RS03360 [Pcryo_0645] or MetaCyc_GHE9_669_MONOMER.
- AMP + fumarate(2-) ⇌ N(6)-(1,2-dicarboxylatoethyl)-AMP(4-) in the intracellular. N6-(1,2-dicarboxyethyl)AMP AMP-lyase (fumarate-forming) (EC 4.3.2.2), encoded by purB [Pcryo_1146] or MetaCyc_GHE9_1176_MONOMER.
- thioredoxin + GDP(2-) ⇌ thioredoxin disulfide + H2O + dGDP in the intracellular. 2'-Deoxyguanosine 5'-diphosphate:oxidized-thioredoxin 2'-oxidoreductase (EC 1.17.4.1), encoded by nrdB [Pcryo_1117] or nrdA [Pcryo_1122].
- dGDP + ADP ⇌ ATP + dGMP(2-) in the intracellular. ATP:dGMP phosphotransferase (EC 2.7.4.12, 2.7.4.8), encoded by gmk [Pcryo_2003].
- H2O + dGMP(2-) ⇌ 2'-deoxyguanosine + phosphate in the intracellular. 2'-Deoxyguanosine 5'-monophosphate phosphohydrolase (EC 3.1.3.2, 3.1.3.31, 3.1.3.5, 3.1.3.6, 3.6.1.11), encoded by surE [Pcryo_0660] or PCRYO_RS11530 [Pcryo_2257].
- H2O + dGTP(3-) ⇌ H(+) + triphosphate(4-) + 2'-deoxyguanosine in the intracellular. dGTP triphosphohydrolase (EC 3.1.5.1), encoded by PCRYO_RS07775 [Pcryo_1525] or MetaCyc_GHE9_1556_MONOMER.
- H(+) + dGMP(2-) + ADP ⇌ ATP + 2'-deoxyguanosine in the intracellular. ATP:deoxyguanosine 5'-phosphotransferase (EC 2.7.1.113, 2.7.1.74), encoded by surE [Pcryo_0660] or PCRYO_RS11530 [Pcryo_2257].
- guanine + 2-deoxy-alpha-D-ribose 1-phosphate(2-) ⇌ 2'-deoxyguanosine + phosphate in the intracellular. Deoxyguanosine:orthophosphate ribosyltransferase (EC 2.4.2.1, 2.4.2.4), no gene assigned.
- H2O + dGTP(3-) ⇌ H(+) + diphosphate(3-) + dGMP(2-) in the intracellular. 2'-Deoxyguanosine 5'-triphosphate diphosphohydrolase (EC 3.5.4.25, 3.6.1.-, 3.6.1.19, 3.6.1.23, 3.6.1.55, 3.6.1.56), encoded by rdgB [Pcryo_2232].
- H2O + L-glutamine zwitterion + 5-phosphoribosyl diphosphate ⇌ diphosphate(3-) + 5-phosphonato-D-ribosylaminium(1-) + L-glutamate in the intracellular. 5-phosphoribosylamine:diphosphate phospho-alpha-D-ribosyltransferase (glutamate-amidating) (EC 2.4.2.14), encoded by purF [Pcryo_1103] or MetaCyc_GHE9_1133_MONOMER.
- H2O + 5'-xanthylate(2-) + ATP + L-glutamine zwitterion ⇌ 2 H(+) + diphosphate(3-) + GMP(3-) + AMP + L-glutamate in the intracellular. Xanthosine-5'-phosphate:L-glutamine amido-ligase (AMP-forming) (EC 6.3.4.1, 6.3.5.2), encoded by guaA [Pcryo_0016] or MetaCyc_GHE9_16_MONOMER.
- H2O + ATP + L-glutamine zwitterion + N(2)-formyl-N(1)-(5-phospho-D-ribosyl)glycinamide(2-) ⇌ H(+) + 2-(Formamido)-N1-(5-prime-phosphoribosyl)acetamidine + ADP + L-glutamate + phosphate in the intracellular. 5'-Phosphoribosylformylglycinamide:L-glutamine amido-ligase (ADP-forming) (EC 6.3.5.3), encoded by purL [Pcryo_0208] or MetaCyc_GHE9_215_MONOMER.
- H(+) + ATP + 2-(Formamido)-N1-(5-prime-phosphoribosyl)acetamidine ⇌ H(+) + 5-amino-1-(5-phosphonato-D-ribosyl)imidazol-3-ium + ADP + phosphate in the intracellular. 2-(Formamido)-N1-(5-phosphoribosyl)acetamidine cyclo-ligase (ADP-forming) (EC 6.3.3.1), encoded by purM [Pcryo_1856] or MetaCyc_GHE9_1897_MONOMER.
- 2 H(+) + 5-carboxylatoamino-1-(5-O-phosphonato-D-ribosyl)imidazole(3-) + ADP + phosphate ⇌ ATP + 5-amino-1-(5-phosphonato-D-ribosyl)imidazol-3-ium + bicarbonate in the intracellular. 5-amino-1-(5-phospho-D-ribosyl)imidazole:carbon-dioxide ligase (ADP-forming) (EC 6.3.4.18), encoded by PCRYO_RS01575 [Pcryo_0302] or MetaCyc_GHE9_312_MONOMER.
- 2 H(+) + 5-amino-1-(5-phosphonato-D-ribosyl)imidazole-4-carboxylate ⇌ CO(2) + 5-amino-1-(5-phosphonato-D-ribosyl)imidazol-3-ium in the intracellular. 1-(5-phospho-D-ribosyl)-5-amino-4-imidazolecarboxylate carboxy-lyase (EC 4.1.1.21), encoded by MetaCyc_GHE9_312_MONOMER or MetaCyc_GHE9_313_MONOMER.
- 2 H(+) + urea + H2O ⇌ CO(2) + 2 NH4(+) in the intracellular. Urea amidohydrolase (EC 3.5.1.5), encoded by ureA [Pcryo_0880] or PCRYO_RS04555 [Pcryo_0881] or ureC [Pcryo_0882] or ureC [Pcryo_0986] or ureA [Pcryo_0988] or MetaCyc_GHE9_1016_MONOMER or MetaCyc_GHE9_908_MONOMER or MetaCyc_GHE9_909_MONOMER or MetaCyc_GHE9_910_MONOMER or MetaCyc_GHE9_1015_MONOMER or MetaCyc_GHE9_1017_MONOMER.
- 2 H(+) + H2O + (-)-ureidoglycolate ⇌ CO(2) + 2 NH4(+) + glyoxylate in the intracellular. (S)-ureidoglycolate amidohydrolase (decarboxylating) (EC 3.5.3.19), encoded by PCRYO_RS09825 [Pcryo_1920] or MetaCyc_GHE9_1962_MONOMER.
- H(+) + 5-hydroxy-2-oxo-4-ureido-2,5-dihydro-1H-imidazole-5-carboxylate ⇌ CO(2) + Allantoin in the intracellular. 2-oxo-4-hydroxy-4-carboxy-5-ureidoimidazoline decarboxylase (EC 4.1.1.-, 4.1.1.n1), encoded by uraD [Pcryo_1915] or MetaCyc_GHE9_1957_MONOMER.
- H2O + Allantoin ⇌ H(+) + allantoate in the intracellular. Allantoin amidohydrolase (EC 3.5.2.5), encoded by puuE [Pcryo_1919].
- 2 H(+) + carbamoyl phosphate(2-) + ADP ⇌ CO(2) + NH4(+) + ATP in the intracellular. ATP:carbamate phosphotransferase (EC 2.7.2.2), no gene assigned.
- H2O + (S)-2-ureidoglycine ⇌ NH4(+) + (-)-ureidoglycolate in the intracellular. Ureidoglycine aminohydrolase (EC 3.5.3.-, 3.5.3.9), encoded by PCRYO_RS09830 [Pcryo_1921] or MetaCyc_GHE9_1963_MONOMER.
- H(+) + H2O + 2'-deoxyadenosine ⇌ NH4(+) + 2'-deoxyinosine in the intracellular. Deoxyadenosine aminohydrolase (EC 3.5.4.17, 3.5.4.4), encoded by PCRYO_RS02360 [Pcryo_0456] or MetaCyc_GHE9_471_MONOMER.
- hypoxanthine + 2-deoxy-alpha-D-ribose 1-phosphate(2-) ⇌ phosphate + 2'-deoxyinosine in the intracellular. Deoxyinosine:orthophosphate ribosyltransferase (EC 2.4.2.1, 2.4.2.4), no gene assigned.
- H(+) + H2O + adenosine ⇌ NH4(+) + inosine in the intracellular. Adenosine aminohydrolase (EC 3.5.4.4), encoded by PCRYO_RS02360 [Pcryo_0456] or MetaCyc_GHE9_471_MONOMER.
- inosine + phosphate ⇌ IMP(2-) + H2O in the intracellular. Inosine 5'-monophosphate phosphohydrolase (EC 3.1.3.1, 3.1.3.31, 3.1.3.5), encoded by surE [Pcryo_0660] or PCRYO_RS11530 [Pcryo_2257] or MetaCyc_GHE9_2301_MONOMER.
- H(+) + NADH(2-) + 5'-xanthylate(2-) ⇌ IMP(2-) + H2O + NAD(+) in the intracellular. IMP:NAD+ oxidoreductase (EC 1.1.1.205), encoded by guaB [Pcryo_1005] or MetaCyc_GHE9_1799_MONOMER or MetaCyc_GHE9_1035_MONOMER.
- hypoxanthine + 5-phosphoribosyl diphosphate ⇌ diphosphate(3-) + IMP(2-) in the intracellular. IMP:diphosphate phospho-D-ribosyltransferase (EC 2.4.2.8), encoded by PCRYO_RS06625 [Pcryo_1293] or MetaCyc_GHE9_1324_MONOMER.
- H2O + ITP(3-) ⇌ H(+) + diphosphate(3-) + IMP(2-) in the intracellular. Inosine 5'-triphosphate pyrophosphohydrolase (EC 3.6.1.-, 3.6.1.19, 3.6.1.8), encoded by rdgB [Pcryo_2232].
- IMP(2-) + H2O ⇌ 5-formamido-1-(5-phospho-D-ribosyl)imidazole-4-carboxamide(2-) in the intracellular. IMP 1,2-hydrolase (decyclizing) (EC 2.1.2.3, 3.5.4.10), encoded by purH [Pcryo_1651] or MetaCyc_GHE9_1686_MONOMER.
- 10-formyltetrahydrofolate(2-) + 5-amino-1-(5-phospho-D-ribosyl)imidazole-4-carboxamide(2-) ⇌ 5-formamido-1-(5-phospho-D-ribosyl)imidazole-4-carboxamide(2-) + (6S)-5,6,7,8-tetrahydrofolate in the intracellular. 10-Formyltetrahydrofolate:5'-phosphoribosyl-5-amino-4-imidazolecarboxamide formyltransferase (EC 2.1.2.3), encoded by purH [Pcryo_1651] or purN [Pcryo_1857] or MetaCyc_GHE9_1686_MONOMER.
- ATP + 5-amino-1-(5-phospho-D-ribosyl)imidazole-4-carboxamide(2-) + formate ⇌ 5-formamido-1-(5-phospho-D-ribosyl)imidazole-4-carboxamide(2-) + ADP + phosphate in the intracellular. 5-formaminoimidazole-4-carboxamide-1-beta-D-ribofuranosyl 5'-monophosphate synthetase (EC 6.3.4.-), encoded by purH [Pcryo_1651].
- H(+) + N(2)-formyl-N(1)-(5-phospho-D-ribosyl)glycinamide(2-) + (6S)-5,6,7,8-tetrahydrofolate ⇌ 10-formyltetrahydrofolate(2-) + N(1)-(5-phospho-D-ribosyl)glycinamide(1-) in the intracellular. 10-Formyltetrahydrofolate:5'-phosphoribosylglycinamide formyltransferase (EC 2.1.2.2), encoded by purN [Pcryo_1857] or purH [Pcryo_1651] or MetaCyc_GHE9_1898_MONOMER.
- H(+) + N(1)-(5-phospho-D-ribosyl)glycinamide(1-) + ADP + phosphate ⇌ glycine + ATP + 5-phosphonato-D-ribosylaminium(1-) in the intracellular. 5-Phospho-D-ribosylamine:glycine ligase (ADP-forming) (EC 6.3.4.13), encoded by purD [Pcryo_1401] or MetaCyc_GHE9_1431_MONOMER.
- 2 H(+) + GMP(3-) + NADPH ⇌ IMP(2-) + NH4(+) + NADP(+) in the intracellular. inosine-5'-phosphate:NADP+ oxidoreductase (aminating) (EC 1.6.6.8, 1.7.1.7), encoded by MetaCyc_GHE9_1799_MONOMER.
- 2 H(+) + diphosphate(3-) + GMP(3-) + AMP ⇌ NH4(+) + 5'-xanthylate(2-) + ATP in the intracellular. Xanthosine-5'-phosphate:ammonia ligase (AMP-forming) (EC 6.3.4.1, 6.3.5.2), encoded by guaA [Pcryo_0016] or MetaCyc_GHE9_16_MONOMER.
- H(+) + H2O + guanine ⇌ NH4(+) + 9H-xanthine in the intracellular. Guanine aminohydrolase (EC 3.5.4.3), encoded by guaD [Pcryo_1143] or MetaCyc_GHE9_1173_MONOMER.
- 9H-xanthine + 5-phosphoribosyl diphosphate ⇌ diphosphate(3-) + 5'-xanthylate(2-) in the intracellular. XMP:pyrophosphate phosphoribosyltransferase (EC 2.4.2.22, 2.4.2.8), encoded by PCRYO_RS06625 [Pcryo_1293].
- ATP + A 3'-phosphopolynucleotide ⇌ diphosphate(3-) + A 3'-phosphopolynucleotide in the intracellular. ATP:polynucleotide adenylyltransferase (EC 2.7.7.19, 2.7.7.48, 2.7.7.6), encoded by PCRYO_RS02640 [Pcryo_0509] or rpoZ [Pcryo_2004] or rpoC [Pcryo_2176] or rpoB [Pcryo_2177].
- A 3'-phosphopolynucleotide + phosphate ⇌ A 3'-phosphopolynucleotide + ADP in the intracellular. polyribonucleotide:phosphate adenylyltransferase (EC 2.7.7.8), encoded by pnp [Pcryo_0080].
- A 3'-phosphopolynucleotide + phosphate ⇌ GDP(2-) + A 3'-phosphopolynucleotide in the intracellular. polyribonucleotide:phosphate guanylyltransferase (EC 2.7.7.8), encoded by pnp [Pcryo_0080].
- A 3'-phosphopolynucleotide + GTP ⇌ diphosphate(3-) + A 3'-phosphopolynucleotide in the intracellular. GTP:RNA guanylyltransferase (DNA-directed) (EC 2.7.7.48, 2.7.7.6), encoded by PCRYO_RS02640 [Pcryo_0509] or rpoZ [Pcryo_2004] or rpoC [Pcryo_2176] or rpoB [Pcryo_2177].
- diphosphate(3-) + DNA ⇌ dATP + DNA in the intracellular. Deoxyadenosine 5'-triphosphate:DNA deoxynucleotidyltransferase (DNA-directed) (EC 2.7.7.7), encoded by dnaN [Pcryo_0004] or PCRYO_RS00255 [Pcryo_0050] or polA [Pcryo_0419] or PCRYO_RS02275 [Pcryo_0437] or holA [Pcryo_0564] or dnaQ [Pcryo_0855] or PCRYO_RS05485 [Pcryo_1065] or dnaE [Pcryo_1214] or dnaX [Pcryo_1407].
- ATP + dADP ⇌ dATP + ADP in the intracellular. ATP:dADP phosphotransferase (EC 2.7.4.6), encoded by ndk [Pcryo_0647] or MetaCyc_GHE9_671_MONOMER.
- pyruvate + dATP ⇌ H(+) + dADP + phosphoenolpyruvate in the intracellular. dATP:pyruvate 2-O-phosphotransferase (EC 2.7.1.40), encoded by ndk [Pcryo_0647].
- thioredoxin + ADP ⇌ thioredoxin disulfide + H2O + dADP in the intracellular. 2'-Deoxyadenosine 5'-diphosphate:oxidized-thioredoxin 2'-oxidoreductase (EC 1.17.4.1), encoded by nrdB [Pcryo_1117] or nrdA [Pcryo_1122] or MetaCyc_GHE9_1147_MONOMER or MetaCyc_GHE9_1152_MONOMER.
- dADP + ADP ⇌ ATP + dAMP in the intracellular. ATP:dAMP phosphotransferase (EC 2.7.4.11, 2.7.4.3), encoded by adk [Pcryo_1739].
- H2O + dAMP ⇌ 2'-deoxyadenosine + phosphate in the intracellular. 2'-Deoxyadenosine 5'-monophosphate phosphohydrolase (EC 3.1.3.5), encoded by surE [Pcryo_0660] or PCRYO_RS11530 [Pcryo_2257].
- H(+) + dAMP + ADP ⇌ ATP + 2'-deoxyadenosine in the intracellular. ATP:deoxyadenosine 5'-phosphotransferase (EC 2.7.1.74, 2.7.1.76), encoded by surE [Pcryo_0660] or PCRYO_RS11530 [Pcryo_2257].
- adenine + 2-deoxy-alpha-D-ribose 1-phosphate(2-) ⇌ 2'-deoxyadenosine + phosphate in the intracellular. Deoxyadenosine:orthophosphate ribosyltransferase (EC 2.4.2.1, 2.4.2.4), no gene assigned.
- pyruvate + ATP ⇌ H(+) + ADP + phosphoenolpyruvate in the intracellular. ATP:pyruvate 2-O-phosphotransferase (EC 2.7.1.40), encoded by ndk [Pcryo_0647] or ppsA [Pcryo_1034].
- H(+) + pyruvate + GTP ⇌ H(+) + GDP(2-) + phosphoenolpyruvate in the intracellular. GTP:pyruvate 2-O-phosphotransferase (EC 2.7.1.40), encoded by ndk [Pcryo_0647].
- H(+) + GMP(3-) + ATP ⇌ GDP(2-) + ADP in the intracellular. ATP:GMP phosphotransferase (EC 2.7.4.8), encoded by gmk [Pcryo_2003] or MetaCyc_GHE9_2045_MONOMER.
- H(+) + GTP + ADP ⇌ ATP + GDP(2-) in the intracellular. ATP:GDP phosphotransferase (EC 2.7.4.6, 2.7.4.8), encoded by ndk [Pcryo_0647].
- H(+) + guanosine 3',5'-bis(diphosphate) + H2O ⇌ diphosphate(3-) + GDP(2-) in the intracellular. guanosine-3',5'-bis(diphosphate) 3'-diphosphohydrolase (EC 3.1.7.2), encoded by MetaCyc_GHE9_388_MONOMER.
- H(+) + H2O + GTP ⇌ H(+) + GDP(2-) + phosphate in the intracellular. GTP phosphohydrolase (EC 3.6.1.15, 3.6.1.3, 3.6.1.5, 3.6.5.-, 3.6.5.1, 3.6.5.2, 3.6.5.3, 3.6.5.4, 3.6.5.5, 3.6.5.6, 3.6.5.n1), encoded by MetaCyc_GHE9_440_MONOMER or MetaCyc_GHE9_2228_MONOMER or MetaCyc_GHE9_1718_MONOMER or MetaCyc_GHE9_1773_MONOMER.
- adenine + 5-phosphoribosyl diphosphate ⇌ diphosphate(3-) + AMP in the intracellular. AMP:diphosphate phospho-D-ribosyltransferase (EC 2.4.2.7, 2.4.2.8), encoded by PCRYO_RS06165 [Pcryo_1201] or MetaCyc_GHE9_1231_MONOMER.
- guanine + 5-phosphoribosyl diphosphate ⇌ diphosphate(3-) + GMP(3-) in the intracellular. GMP:diphosphate 5-phospho-alpha-D-ribosyltransferase (EC 2.4.2.22, 2.4.2.7, 2.4.2.8), encoded by PCRYO_RS06625 [Pcryo_1293] or PCRYO_RS06165 [Pcryo_1201] or MetaCyc_GHE9_1324_MONOMER.
- guanosine + phosphate ⇌ GMP(3-) + H2O in the intracellular. Guanosine 5'-monophosphate phosphohydrolase (EC 3.1.3.1, 3.1.3.2, 3.1.3.25, 3.1.3.31, 3.1.3.5, 3.1.3.6, 3.6.1.11), encoded by surE [Pcryo_0660] or PCRYO_RS11530 [Pcryo_2257] or MetaCyc_GHE9_2301_MONOMER.
- H2O + GTP ⇌ H(+) + diphosphate(3-) + GMP(3-) in the intracellular. GTP diphosphohydrolase (diphosphate-forming) (EC 3.5.4.25, 3.6.1.19, 3.6.1.55, 3.6.1.8, 3.6.1.9), encoded by rdgB [Pcryo_2232].
- diphosphate(3-) + DNA ⇌ dGTP(3-) + DNA in the intracellular. Deoxyguanosine 5'-triphosphate:DNA deoxynucleotidyltransferase (DNA-directed) (EC 2.7.7.7), encoded by dnaN [Pcryo_0004] or PCRYO_RS00255 [Pcryo_0050] or polA [Pcryo_0419] or PCRYO_RS02275 [Pcryo_0437] or holA [Pcryo_0564] or dnaQ [Pcryo_0855] or PCRYO_RS05485 [Pcryo_1065] or dnaE [Pcryo_1214] or dnaX [Pcryo_1407].
- H(+) + ATP + dGDP ⇌ dGTP(3-) + ADP in the intracellular. ATP:dGDP phosphotransferase (EC 2.7.4.6), encoded by ndk [Pcryo_0647] or MetaCyc_GHE9_671_MONOMER.
- pyruvate + dGTP(3-) ⇌ H(+) + dGDP + phosphoenolpyruvate in the intracellular. dGTP:pyruvate 2-O-phosphotransferase (EC 2.7.1.40), encoded by ndk [Pcryo_0647].
- H(+) + ATP + sulfate ⇌ diphosphate(3-) + adenosine 5'-phosphosulfate in the intracellular. ATP:sulfate adenylyltransferase (EC 2.7.7.4), encoded by sat [Pcryo_1393] or MetaCyc_GHE9_1423_MONOMER.
- H(+) + 3'-phosphoadenosine-5'-phosphosulfate + ADP ⇌ adenosine 5'-phosphosulfate + ATP in the intracellular. ATP:adenylylsulfate 3'-phosphotransferase (EC 2.7.1.25), encoded by MetaCyc_GHE9_1423_MONOMER.
- H(+) + diphosphate(3-) + 5'-xanthylate(2-) ⇌ XTP(3-) + H2O in the intracellular. XTP pyrophosphohydrolase (EC 3.6.1.-, 3.6.1.19), encoded by rdgB [Pcryo_2232].
- dITP + H2O ⇌ H(+) + diphosphate(3-) + dIMP in the intracellular. 2'-Deoxyinosine-5'-triphosphate pyrophosphohydrolase (EC 3.6.1.-, 3.6.1.19), encoded by rdgB [Pcryo_2232].
- 5-phosphoribosyl diphosphate + 5-amino-4-imidazolecarboxyamide ⇌ diphosphate(3-) + 5-amino-1-(5-phospho-D-ribosyl)imidazole-4-carboxamide(2-) in the intracellular. 1-(5'-Phosphoribosyl)-5-amino-4-imidazolecarboxamide:pyrophosphate phosphoribosyltransferase (EC 2.4.2.7), encoded by PCRYO_RS06165 [Pcryo_1201].
- (2S)-2-[5-amino-1-(5-O-phosphonato-beta-D-ribosyl)imidazole-4-carboxamido]succinate ⇌ 5-amino-1-(5-phospho-D-ribosyl)imidazole-4-carboxamide(2-) + fumarate(2-) in the intracellular. 1-(5'-Phosphoribosyl)-5-amino-4-(N-succinocarboxamide)-imidazole AMP-lyase (EC 4.3.2.2), encoded by purB [Pcryo_1146] or MetaCyc_GHE9_1176_MONOMER.
- ATP ⇌ diphosphate(3-) + 3',5'-cyclic AMP(1-) in the intracellular. ATP diphosphate-lyase (cyclizing; 3',5'-cyclic-AMP-forming) (EC 4.6.1.1), encoded by MetaCyc_GHE9_1697_MONOMER or MetaCyc_GHE9_1902_MONOMER.
- diphosphate(3-) + 3',5'-cyclic GMP(1-) ⇌ GTP in the intracellular. GTP diphosphate-lyase (cyclizing; 3',5'-cyclic-GMP-forming) (EC 4.6.1.1, 4.6.1.2), encoded by MetaCyc_GHE9_1697_MONOMER.
- H2O + 5'-xanthylate(2-) ⇌ xanthosine + phosphate in the intracellular. Xanthosine 5'-phosphate phosphohydrolase (EC 3.1.3.5), encoded by surE [Pcryo_0660] or PCRYO_RS11530 [Pcryo_2257] or MetaCyc_GHE9_2301_MONOMER.
- 9H-xanthine + alpha-D-ribose 1-phosphate(2-) ⇌ xanthosine + phosphate in the intracellular. Xanthosine:orthophosphate ribosyltransferase (EC 2.4.2.-, 2.4.2.1), no gene assigned.
- H2O + hypoxanthine + NAD(+) ⇌ H(+) + NADH(2-) + 9H-xanthine in the intracellular. hypoxanthine:NAD+ oxidoreductase (EC 1.1.1.204, 1.17.1.4), encoded by PCRYO_RS05860 [Pcryo_1140] or xdhB [Pcryo_1141] or PCRYO_RS09235 [Pcryo_1807] or PCRYO_RS09240 [Pcryo_1808] or PCRYO_RS09245 [Pcryo_1809] or MetaCyc_GHE9_1171_MONOMER.
- H(+) + NADH(2-) + 7,9-dihydro-1H-purine-2,6,8(3H)-trione ⇌ 9H-xanthine + H2O + NAD(+) in the intracellular. xanthine:NAD+ oxidoreductase (EC 1.1.1.204, 1.17.1.4), encoded by PCRYO_RS05860 [Pcryo_1140] or xdhB [Pcryo_1141] or PCRYO_RS09235 [Pcryo_1807] or PCRYO_RS09240 [Pcryo_1808] or PCRYO_RS09245 [Pcryo_1809].
- H2O + hypoxanthine + dioxygen ⇌ 9H-xanthine + hydrogen peroxide in the intracellular. Hypoxanthine:oxygen oxidoreductase (EC 1.17.1.4, 1.17.3.2, 1.2.3.11), encoded by PCRYO_RS05860 [Pcryo_1140] or xdhB [Pcryo_1141] or PCRYO_RS09235 [Pcryo_1807] or PCRYO_RS09240 [Pcryo_1808] or PCRYO_RS09245 [Pcryo_1809].
- hydrogen peroxide + 7,9-dihydro-1H-purine-2,6,8(3H)-trione ⇌ 9H-xanthine + H2O + dioxygen in the intracellular. Xanthine:oxygen oxidoreductase (EC 1.17.3.2), encoded by PCRYO_RS05860 [Pcryo_1140] or xdhB [Pcryo_1141] or PCRYO_RS09235 [Pcryo_1807] or PCRYO_RS09240 [Pcryo_1808] or PCRYO_RS09245 [Pcryo_1809].
- hypoxanthine + alpha-D-ribose 1-phosphate(2-) ⇌ inosine + phosphate in the intracellular. inosine:phosphate alpha-D-ribosyltransferase (EC 2.4.2.1, 2.4.2.15, 2.4.2.44), no gene assigned.
- H(+) + (2S)-2-[5-amino-1-(5-O-phosphonato-beta-D-ribosyl)imidazole-4-carboxamido]succinate + ADP + phosphate ⇌ ATP + L-aspartate(1-) + 5-amino-1-(5-phosphonato-D-ribosyl)imidazole-4-carboxylate in the intracellular. 1-(5-Phosphoribosyl)-5-amino-4-carboxyimidazole:L-aspartate ligase (ADP-forming) (EC 6.3.2.6), encoded by purC [Pcryo_0160] or MetaCyc_GHE9_163_MONOMER.
- 5-amino-1-(5-phosphonato-D-ribosyl)imidazole-4-carboxylate ⇌ 5-carboxylatoamino-1-(5-O-phosphonato-D-ribosyl)imidazole(3-) in the intracellular. 5-carboxyamino-1-(5-phospho-D-ribosyl)imidazole carboxymutase (EC 5.4.99.18), encoded by purE [Pcryo_0303] or MetaCyc_GHE9_313_MONOMER.
- ATP + ADP ⇌ ATP + ADP in the intracellular. ATP:ADP phosphatransferase (EC 2.4.2.12, 2.7.4.6, 3.6.4.10), encoded by ndk [Pcryo_0647].
- AMP + ATP ⇌ 2 ADP in the intracellular. ATP:AMP phosphotransferase (EC 2.7.4.3), encoded by adk [Pcryo_1739] or MetaCyc_GHE9_1777_MONOMER.
- H(+) + ATP + IDP ⇌ ITP(3-) + ADP in the intracellular. ATP:IDP phosphotransferase (EC 2.7.4.6), encoded by ndk [Pcryo_0647].
- H(+) + 5-hydroxy-2-oxo-4-ureido-2,5-dihydro-1H-imidazole-5-carboxylate ⇌ 5-hydroxyisouric acid + H2O in the intracellular. 5-hydroxyisourate amidohydrolase (EC 3.5.2.17), encoded by uraH [Pcryo_1916] or MetaCyc_GHE9_1958_MONOMER.
- 2 H(+) + guanosine 3',5'-bis(diphosphate) + phosphate ⇌ H(+) + guanosine 3'-diphosphate 5'-triphosphate + H2O in the intracellular. guanosine 3'-diphosphate 5'-triphosphate 5'-phosphohydrolase (EC 3.6.1.11, 3.6.1.40), encoded by ppx [Pcryo_0173] or MetaCyc_GHE9_176_MONOMER.
- H(+) + AMP + guanosine 3'-diphosphate 5'-triphosphate ⇌ ATP + GTP in the intracellular. ATP:GTP 3'-diphosphotransferase (EC 2.7.6.5), encoded by PCRYO_RS01950 [Pcryo_0377] or PCRYO_RS10255 [Pcryo_2005] or MetaCyc_GHE9_388_MONOMER or MetaCyc_GHE9_2047_MONOMER.
- 2 H(+) + 2 ADP ⇌ P(1),P(4)-bis(5'-adenosyl) tetraphosphate(4-) + H2O in the intracellular. P1,P4-bis(5'-adenosyl)-tetraphosphate nucleotidebisphosphohydrolase (EC 3.6.1.41), encoded by PCRYO_RS07425 [Pcryo_1455] or MetaCyc_GHE9_1486_MONOMER.
- dIDP + ATP ⇌ dITP + ADP in the intracellular. ATP:dIDP phosphotransferase (EC 2.7.4.6), encoded by ndk [Pcryo_0647].
- H(+) + AMP + ADP ⇌ adenosine + ATP in the intracellular. ATP:adenosine 5'-phosphotransferase (EC 2.7.1.20, 2.7.1.74), encoded by surE [Pcryo_0660] or PCRYO_RS11530 [Pcryo_2257].
- adenosine + phosphate ⇌ AMP + H2O in the intracellular. Adenosine 5'-monophosphate phosphohydrolase (EC 3.1.3.1, 3.1.3.2, 3.1.3.31, 3.1.3.5, 3.1.3.6, 3.6.1.11, 3.6.1.5, 3.6.1.9), encoded by surE [Pcryo_0660] or PCRYO_RS11530 [Pcryo_2257] or MetaCyc_GHE9_2301_MONOMER.
- adenosine + phosphate ⇌ adenine + alpha-D-ribose 1-phosphate(2-) in the intracellular. Adenosine:phosphate alpha-D-ribosyltransferase (EC 2.4.2.1, 2.4.2.28), no gene assigned.
- guanine + alpha-D-ribose 1-phosphate(2-) ⇌ guanosine + phosphate in the intracellular. guanosine:phosphate alpha-D-ribosyltransferase (EC 2.4.2.1, 2.4.2.15), no gene assigned.
- H2O + ATP ⇌ H(+) + ADP + phosphate in the intracellular. ATP phosphohydrolase (EC 3.6.3.6), encoded by MetaCyc_GHE9_259_MONOMER or MetaCyc_GHE9_838_MONOMER or MetaCyc_GHE9_967_MONOMER or MetaCyc_GHE9_1884_MONOMER or MetaCyc_GHE9_1987_MONOMER or MetaCyc_GHE9_2062_MONOMER or MetaCyc_GHE9_2355_MONOMER.